Organism: Phytophthora megakarya. Proteins placed by automatic annotation (unreviewed entries).

Sub-pathway: acetyl-CoA from acetate
Step 1 of 2: acetate kinase (EC 2.7.2.1). Genes: PHMEG_00030532 (A0A225V054)
  acetate + ATP = acetyl phosphate + ADP [RHEA:11352]

Pathway: acetyl-CoA biosynthesis (metabolic intermediate biosynthesis) in Phytophthora megakarya.
